Mapkapk5
Organism: Rattus norvegicus (translated from human by orthology)
Evidence: text mining, prediction, high-throughput screens or automatic expansion of pathway diagrams; not curated as such by hand
Identifier: F1LN87

Text-mined or predicted regulation:
- Signalling regulators without a cited paper, each acts on Mapkapk5: Prkacb [Reactome]
- Transcription factors without a cited paper, each regulates transcription of Mapkapk5: Egr1, Fos, Tfap2c [PAZAR, DoRothEA confidence D]; Zfx [ReMap, DoRothEA confidence D]